One subsystem of EMBL GEMs Acidovorax wautersii DSM 27981, a genome-scale metabolic model of Acidovorax wautersii DSM 27981: 117 reactions and 46 genes.
The model file names no subsystems; reactions are grouped by the subsystem or pathway that their identifiers have in BiGG, VMH, KEGG or MetaCyc, so a group may be only a fragment of its pathway.

- Acetoacetyl-ACP + H+ + NADPH <-> (3R)-3-Hydroxyacyl-[acyl-carrier protein] + NADP+ in the cytosol. 3-oxoacyl-[acyl-carrier-protein] reductase (n-C4:0) (EC 1.1.1.100), encoded by WP_092936774.1 or WP_092939049.1 or WP_092939206.1 or WP_092939436.1 or WP_092941521.1.
- (3R)-3-Hydroxyacyl-[acyl-carrier protein] -> But-2-enoyl-[acyl-carrier protein] + H2O in the cytosol. 3-hydroxyacyl-[acyl-carrier-protein] dehydratase (n-C4:0) (EC 4.2.1.58), encoded by WP_092939845.1 or WP_092940152.1.
- But-2-enoyl-[acyl-carrier protein] + H+ + NADH -> Butyryl-ACP (n-C4:0ACP) + NAD+ in the cytosol. Enoyl-[acyl-carrier-protein] reductase (NADH) (n-C4:0) (EC 2.3.1.-), encoded by WP_092936409.1.
- Butyryl-ACP (n-C4:0ACP) + H+ + Malonyl-[acyl-carrier protein] -> 3-Oxohexanoyl-[acyl-carrier protein] + Acyl carrier protein + CO2 in the cytosol. 3-oxoacyl-[acyl-carrier-protein] synthase (n-C6:0) (EC 2.3.1.86), encoded by WP_092939205.1 or WP_092939208.1 or WP_092939844.1.
- 3-Oxohexanoyl-[acyl-carrier protein] + H+ + NADPH <-> (R)-3-Hydroxyhexanoyl-[acyl-carrier protein] + NADP+ in the cytosol. 3-oxoacyl-[acyl-carrier-protein] reductase (n-C6:0) (EC 2.3.1.86), encoded by WP_092936774.1 or WP_092939049.1 or WP_092939206.1 or WP_092939436.1 or WP_092941521.1.
- (R)-3-Hydroxyhexanoyl-[acyl-carrier protein] -> H2O + Trans-Hex-2-enoyl-[acyl-carrier protein] in the cytosol. 3-hydroxyacyl-[acyl-carrier-protein] dehydratase (n-C6:0) (EC 4.2.1.59), encoded by WP_092939845.1 or WP_092940152.1.
- H+ + NADH + Trans-Hex-2-enoyl-[acyl-carrier protein] -> Hexanoyl-ACP (n-C6:0ACP) + NAD+ in the cytosol. Enoyl-[acyl-carrier-protein] reductase (NADH) (n-C6:0) (EC 2.3.1.-), encoded by WP_092936409.1.
- H+ + Hexanoyl-ACP (n-C6:0ACP) + Malonyl-[acyl-carrier protein] -> 3-Oxooctanoyl-[acyl-carrier protein] + Acyl carrier protein + CO2 in the cytosol. 3-oxoacyl-[acyl-carrier-protein] synthase (n-C8:0) (EC 2.3.1.86), encoded by WP_092939205.1 or WP_092939208.1 or WP_092939844.1.
- 3-Oxooctanoyl-[acyl-carrier protein] + H+ + NADPH <-> (R)-3-Hydroxyoctanoyl-[acyl-carrier protein] + NADP+ in the cytosol. 3-oxoacyl-[acyl-carrier-protein] reductase (n-C8:0) (EC 2.3.1.86), encoded by WP_092936774.1 or WP_092939049.1 or WP_092939206.1 or WP_092939436.1 or WP_092941521.1.
- (R)-3-Hydroxyoctanoyl-[acyl-carrier protein] -> H2O + Trans-Oct-2-enoyl-[acyl-carrier protein] in the cytosol. 3-hydroxyacyl-[acyl-carrier-protein] dehydratase (n-C8:0) (EC 4.2.1.59), encoded by WP_092939845.1 or WP_092940152.1.
- H+ + NADH + Trans-Oct-2-enoyl-[acyl-carrier protein] -> NAD+ + Octanoyl-ACP (n-C8:0ACP) in the cytosol. Enoyl-[acyl-carrier-protein] reductase (NADH) (n-C8:0) (EC 2.3.1.-), encoded by WP_092936409.1.
- H+ + Malonyl-[acyl-carrier protein] + Octanoyl-ACP (n-C8:0ACP) -> 3-Oxodecanoyl-[acyl-carrier protein] + Acyl carrier protein + CO2 in the cytosol. 3-oxoacyl-[acyl-carrier-protein] synthase (n-C10:0) (EC 2.3.1.86), encoded by WP_092939205.1 or WP_092939208.1 or WP_092939844.1.
- 3-Oxodecanoyl-[acyl-carrier protein] + H+ + NADPH <-> (R)-3-Hydroxydecanoyl-[acyl-carrier protein] + NADP+ in the cytosol. 3-oxoacyl-[acyl-carrier-protein] reductase (n-C10:0) (EC 2.3.1.86), encoded by WP_092936774.1 or WP_092939049.1 or WP_092939206.1 or WP_092939436.1 or WP_092941521.1.
- (R)-3-Hydroxydecanoyl-[acyl-carrier protein] -> H2O + Trans-Dec-2-enoyl-[acyl-carrier protein] in the cytosol. 3-hydroxyacyl-[acyl-carrier-protein] dehydratase (n-C10:0) (EC 4.2.1.59), encoded by WP_092939845.1 or WP_092940152.1.
- H+ + NADH + Trans-Dec-2-enoyl-[acyl-carrier protein] -> Decanoyl-ACP (n-C10:0ACP) + NAD+ in the cytosol. Enoyl-[acyl-carrier-protein] reductase (NADH) (n-C10:0) (EC 2.3.1.-), encoded by WP_092936409.1.
- Decanoyl-ACP (n-C10:0ACP) + H+ + Malonyl-[acyl-carrier protein] -> 3-Oxododecanoyl-[acyl-carrier protein] + Acyl carrier protein + CO2 in the cytosol. 3-oxoacyl-[acyl-carrier-protein] synthase (n-C12:0) (EC 2.3.1.86), encoded by WP_092939205.1 or WP_092939208.1 or WP_092939844.1.
- 3-Oxododecanoyl-[acyl-carrier protein] + H+ + NADPH <-> (R)-3-Hydroxydodecanoyl-[acyl-carrier protein] + NADP+ in the cytosol. 3-oxoacyl-[acyl-carrier-protein] reductase (n-C12:0) (EC 2.3.1.86), encoded by WP_092936774.1 or WP_092939049.1 or WP_092939206.1 or WP_092939436.1 or WP_092941521.1.
- (R)-3-Hydroxydodecanoyl-[acyl-carrier protein] -> H2O + Trans-Dodec-2-enoyl-[acyl-carrier protein] in the cytosol. 3-hydroxyacyl-[acyl-carrier-protein] dehydratase (n-C12:0) (EC 4.2.1.59), encoded by WP_092939845.1 or WP_092940152.1.
- H+ + NADH + Trans-Dodec-2-enoyl-[acyl-carrier protein] -> Dodecanoyl-ACP (n-C12:0ACP) + NAD+ in the cytosol. Enoyl-[acyl-carrier-protein] reductase (NADH) (n-C12:0) (EC 2.3.1.-), encoded by WP_092936409.1.
- Dodecanoyl-ACP (n-C12:0ACP) + H+ + Malonyl-[acyl-carrier protein] -> 3-Oxotetradecanoyl-[acyl-carrier protein] + Acyl carrier protein + CO2 in the cytosol. 3-oxoacyl-[acyl-carrier-protein] synthase (n-C14:0) (EC 2.3.1.86), encoded by WP_092939205.1 or WP_092939208.1 or WP_092939844.1.
- 3-Oxotetradecanoyl-[acyl-carrier protein] + H+ + NADPH <-> (R)-3-Hydroxytetradecanoyl-[acyl-carrier protein] + NADP+ in the cytosol. 3-oxoacyl-[acyl-carrier-protein] reductase (n-C14:0) (EC 2.3.1.86), encoded by WP_092936774.1 or WP_092939049.1 or WP_092939206.1 or WP_092939436.1 or WP_092941521.1.
- (R)-3-Hydroxytetradecanoyl-[acyl-carrier protein] -> H2O + Trans-Tetradec-2-enoyl-[acyl-carrier protein] in the cytosol. 3-hydroxyacyl-[acyl-carrier-protein] dehydratase (n-C14:0) (EC 4.2.1.59), encoded by WP_092939845.1 or WP_092940152.1.
- H+ + NADH + Trans-Tetradec-2-enoyl-[acyl-carrier protein] -> Myristoyl-ACP (n-C14:0ACP) + NAD+ in the cytosol. Enoyl-[acyl-carrier-protein] reductase (NADH) (n-C14:0) (EC 2.3.1.-), encoded by WP_092936409.1.
- H+ + Malonyl-[acyl-carrier protein] + Myristoyl-ACP (n-C14:0ACP) -> 3-Oxohexadecanoyl-[acyl-carrier protein] + Acyl carrier protein + CO2 in the cytosol. 3-oxoacyl-[acyl-carrier-protein] synthase (n-C16:0) (EC 2.3.1.86), encoded by WP_092939205.1 or WP_092939208.1 or WP_092939844.1.
- 3-Oxohexadecanoyl-[acyl-carrier protein] + H+ + NADPH <-> R-3-hydroxypalmitoyl-[acyl-carrier protein] + NADP+ in the cytosol. 3-oxoacyl-[acyl-carrier-protein] reductase (n-C16:0) (EC 2.3.1.86), encoded by WP_092936774.1 or WP_092939049.1 or WP_092939206.1 or WP_092939436.1 or WP_092941521.1.
- R-3-hydroxypalmitoyl-[acyl-carrier protein] -> H2O + Trans-Hexadec-2-enoyl-[acyl-carrier protein] in the cytosol. 3-hydroxyacyl-[acyl-carrier-protein] dehydratase (n-C16:0) (EC 4.2.1.59), encoded by WP_092939845.1 or WP_092940152.1.
- H+ + NADH + Trans-Hexadec-2-enoyl-[acyl-carrier protein] -> NAD+ + Palmitoyl-ACP (n-C16:0ACP) in the cytosol. Enoyl-[acyl-carrier-protein] reductase (NADH) (n-C16:0) (EC 1.3.1.9), encoded by WP_092936409.1.
- H+ + Malonyl-[acyl-carrier protein] + Palmitoyl-ACP (n-C16:0ACP) -> 3-Oxooctadecanoyl-[acyl-carrier protein] + Acyl carrier protein + CO2 in the cytosol. 3-oxoacyl-[acyl-carrier-protein] synthase (n-C18:0) (EC 2.3.1.41), encoded by WP_092939205.1 or WP_092939208.1 or WP_092939844.1.
- 3-Oxooctadecanoyl-[acyl-carrier protein] + H+ + NADPH <-> (R)-3-Hydroxyoctadecanoyl-[acyl-carrier protein] + NADP+ in the cytosol. 3-oxoacyl-[acyl-carrier-protein] reductase (n-C18:0) (EC 1.1.1.100), encoded by WP_092936774.1 or WP_092939049.1 or WP_092939206.1 or WP_092939436.1 or WP_092941521.1.
- (R)-3-Hydroxyoctadecanoyl-[acyl-carrier protein] -> H2O + Trans-octadec-2-enoyl-[acyl-carrier protein] in the cytosol. 3-hydroxyacyl-[acyl-carrier-protein] dehydratase (n-C18:0) (EC 4.2.1.61), encoded by WP_092939845.1 or WP_092940152.1.
- H+ + NADH + Trans-octadec-2-enoyl-[acyl-carrier protein] -> NAD+ + Octadecanoyl-ACP (n-C18:0ACP) in the cytosol. Enoyl-[acyl-carrier-protein] reductase (NADH) (n-C18:0) (EC 1.3.1.9), encoded by WP_092936409.1.
- H+ + NADPH + Trans-octadec-2-enoyl-[acyl-carrier protein] -> NADP+ + Octadecanoyl-ACP (n-C18:0ACP) in the cytosol. Enoyl-[acyl-carrier-protein] reductase (NADPH) (n-C18:0) (EC 1.3.1.10), encoded by WP_092936409.1.
- Acyl carrier protein + ATP + Tetradecanoate (n-C14:0) -> AMP + Myristoyl-ACP (n-C14:0ACP) + Diphosphate in the cytosol. Acyl-[acyl-carrier-protein] synthetase (n-C14:0) (EC 6.2.1.20), encoded by WP_092941499.1.
- Acyl carrier protein + ATP + Tetradecenoate (n-C14:1) -> AMP + Diphosphate + Cis-tetradec-7-enoyl-[acyl-carrier protein] (n-C14:1) in the cytosol. Acyl-[acyl-carrier-protein] synthetase  (n-C14:1) (EC 6.2.1.20), encoded by WP_092941499.1.
- H+ + Malonyl-[acyl-carrier protein] + Cis-tetradec-7-enoyl-[acyl-carrier protein] (n-C14:1) -> 3-oxo-cis-palm-9-eoyl-[acyl-carrier protein] + Acyl carrier protein + CO2 in the cytosol. 3-oxoacyl-[acyl-carrier-protein] synthase (n-C16:1) (EC 2.3.1.41), encoded by WP_092939205.1 or WP_092939208.1 or WP_092939844.1.
- 3-oxo-cis-palm-9-eoyl-[acyl-carrier protein] + H+ + NADPH -> (R)-3-hydroxy-cis-palm-9-eoyl-[acyl-carrier protein] + NADP+ in the cytosol. 3-oxoacyl-[acyl-carrier-protein] reductase (n-C16:1) (EC 1.1.1.100), encoded by WP_092936774.1 or WP_092939049.1 or WP_092939206.1 or WP_092939436.1 or WP_092941521.1.
- (R)-3-hydroxy-cis-palm-9-eoyl-[acyl-carrier protein] -> H2O + Trans-3-cis-9-palmitoleoyl-[acyl-carrier protein] in the cytosol. 3-hydroxyacyl-[acyl-carrier-protein] dehydratase (n-C16:1) (EC 4.2.1.61), encoded by WP_092939845.1 or WP_092940152.1.
- H+ + NADH + Trans-3-cis-9-palmitoleoyl-[acyl-carrier protein] -> Cis-hexadec-9-enoyl-[acyl-carrier protein] (n-C16:1) + NAD+ in the cytosol. Enoyl-[acyl-carrier-protein] reductase (NADH) (n-C16:1) (EC 1.3.1.9), encoded by WP_092936409.1.
- H+ + Cis-hexadec-9-enoyl-[acyl-carrier protein] (n-C16:1) + Malonyl-[acyl-carrier protein] -> 3-oxo-cis-vacc-11-enoyl-[acyl-carrier protein] + Acyl carrier protein + CO2 in the cytosol. 3-oxoacyl-[acyl-carrier-protein] synthase (n-C18:1) (EC 2.3.1.179), encoded by WP_092939205.1 or WP_092939208.1 or WP_092939844.1.
- 3-oxo-cis-vacc-11-enoyl-[acyl-carrier protein] + H+ + NADPH -> (R)-3-hydroxy-cis-vacc-11-enoyl-[acyl-carrier protein] + NADP+ in the cytosol. 3-oxoacyl-[acyl-carrier-protein] reductase (n-C18:1) (EC 1.1.1.100), encoded by WP_092936774.1 or WP_092939049.1 or WP_092939206.1 or WP_092939436.1 or WP_092941521.1.
- (R)-3-hydroxy-cis-vacc-11-enoyl-[acyl-carrier protein] -> H2O + Trans-3-cis-11-vacceoyl-[acyl-carrier protein] in the cytosol. 3-hydroxyacyl-[acyl-carrier-protein] dehydratase (n-C18:1) (EC 4.2.1.61), encoded by WP_092939845.1 or WP_092940152.1.
- H+ + NADH + Trans-3-cis-11-vacceoyl-[acyl-carrier protein] -> NAD+ + Cis-octadec-11-enoyl-[acyl-carrier protein] (n-C18:1) in the cytosol. Enoyl-[acyl-carrier-protein] reductase (NADH) (n-C18:1) (EC 1.3.1.9), encoded by WP_092936409.1.
- H+ + NADPH + Trans-3-cis-11-vacceoyl-[acyl-carrier protein] -> NADP+ + Cis-octadec-11-enoyl-[acyl-carrier protein] (n-C18:1) in the cytosol. Enoyl-[acyl-carrier-protein] reductase (NADPH) (n-C18:1) (EC 1.3.1.10), encoded by WP_092936409.1.
- Acyl carrier protein + ATP + Hexadecanoate (n-C16:0) -> AMP + Palmitoyl-ACP (n-C16:0ACP) + Diphosphate in the cytosol. Acyl-[acyl-carrier-protein] synthetase  (n-C16:0) (EC 6.2.1.20), encoded by WP_092941499.1.
- Acyl carrier protein + ATP + Hexadecenoate (n-C16:1) -> AMP + Cis-hexadec-9-enoyl-[acyl-carrier protein] (n-C16:1) + Diphosphate in the cytosol. Acyl-[acyl-carrier-protein] synthetase  (n-C16:1), encoded by WP_092941499.1.
- Acyl carrier protein + ATP + Octadecenoate (n-C18:1) -> AMP + Cis-octadec-11-enoyl-[acyl-carrier protein] (n-C18:1) + Diphosphate in the cytosol. Acyl-[acyl-carrier-protein] synthetase  (n-C18:1), encoded by WP_092941499.1.
- Acyl carrier protein + ATP + Octadecanoate (n-C18:0) -> AMP + Octadecanoyl-ACP (n-C18:0ACP) + Diphosphate in the cytosol. Acyl-[acyl-carrier-protein] synthetase  (n-C18:0) (EC 6.2.1.20), encoded by WP_092941499.1.
- Acyl carrier protein + ATP + Dodecanoate (n-C12:0) -> AMP + Dodecanoyl-ACP (n-C12:0ACP) + Diphosphate in the cytosol. Acyl-[acyl-carrier-protein] synthetase  (n-C12:0) (EC 6.2.1.), encoded by WP_092941499.1.
- Acyl carrier protein + ATP + Decanoate (n-C10:0) -> AMP + Decanoyl-ACP (n-C10:0ACP) + Diphosphate in the cytosol. Acyl-[acyl-carrier-protein] synthetase  (n-C10:0) (EC 6.2.1.20), encoded by WP_092941499.1.
- Acyl carrier protein + ATP + Octanoate (n-C8:0) -> AMP + Octanoyl-ACP (n-C8:0ACP) + Diphosphate in the cytosol. Acyl-[acyl-carrier-protein] synthetase  (n-C8:0) (EC 6.2.1.), encoded by WP_092941499.1.
- H2O + Octanoyl-ACP (n-C8:0ACP) -> Acyl carrier protein + H+ + Octanoate (n-C8:0) in the cytosol. Fatty-acyl-ACP hydrolase (EC 3.1.2.21), no gene assigned.
- H+ + NADPH + Trans-3-cis-9-palmitoleoyl-[acyl-carrier protein] -> Cis-hexadec-9-enoyl-[acyl-carrier protein] (n-C16:1) + NADP+ in the cytosol. Enoyl-[acyl-carrier-protein] reductase (NADPH) (n-C16:1) (EC 1.3.1.10), encoded by WP_092936409.1.
- H+ + NADPH + Trans-Hexadec-2-enoyl-[acyl-carrier protein] -> NADP+ + Palmitoyl-ACP (n-C16:0ACP) in the cytosol. Enoyl-[acyl-carrier-protein] reductase (NADPH) (n-C16:0) (EC 1.3.1.10), encoded by WP_092936409.1.
- H+ + NADPH + Trans-Tetradec-2-enoyl-[acyl-carrier protein] -> Myristoyl-ACP (n-C14:0ACP) + NADP+ in the cytosol. Enoyl-[acyl-carrier-protein] reductase (NADPH) (n-C14:0) (EC 2.3.1.86), encoded by WP_092936409.1.
- H+ + NADPH + Trans-Dodec-2-enoyl-[acyl-carrier protein] -> Dodecanoyl-ACP (n-C12:0ACP) + NADP+ in the cytosol. Enoyl-[acyl-carrier-protein] reductase (NADPH) (n-C12:0) (EC 2.3.1.86), encoded by WP_092936409.1.
- H+ + NADPH + Trans-Dec-2-enoyl-[acyl-carrier protein] -> Decanoyl-ACP (n-C10:0ACP) + NADP+ in the cytosol. Enoyl-[acyl-carrier-protein] reductase (NADPH) (n-C10:0) (EC 2.3.1.86), encoded by WP_092936409.1.
- Trans-Dec-2-enoyl-[acyl-carrier protein] <-> Cis-dec-3-enoyl-[acyl-carrier protein] (n-C10:1) in the cytosol. Trans-2-decenoyl-ACP isomerase, encoded by WP_092939845.1.
- Cis-dec-3-enoyl-[acyl-carrier protein] (n-C10:1) + H+ + Malonyl-[acyl-carrier protein] -> 3-oxo-cis-dodec-5-enoyl-[acyl-carrier protein] + Acyl carrier protein + CO2 in the cytosol. 3-oxoacyl-[acyl-carrier-protein] synthase (n-C12:1) (EC 2.3.1.41), encoded by WP_092939205.1 or WP_092939208.1 or WP_092939844.1.
- 3-oxo-cis-dodec-5-enoyl-[acyl-carrier protein] + H+ + NADPH -> (R)-3-hydroxy-cis-dodec-5-enoyl-[acyl-carrier protein] + NADP+ in the cytosol. 3-oxoacyl-[acyl-carrier-protein] reductase (n-C12:1) (EC 1.1.1.100), encoded by WP_092936774.1 or WP_092939049.1 or WP_092939206.1 or WP_092939436.1 or WP_092941521.1.
- (R)-3-hydroxy-cis-dodec-5-enoyl-[acyl-carrier protein] -> H2O + Trans-3-cis-5-dodecenoyl-[acyl-carrier protein] in the cytosol. 3-hydroxyacyl-[acyl-carrier-protein] dehydratase (n-C12:1) (EC 4.2.1.61), encoded by WP_092939845.1 or WP_092940152.1.
- H+ + NADH + Trans-3-cis-5-dodecenoyl-[acyl-carrier protein] -> Cis-dodec-5-enoyl-[acyl-carrier protein] (n-C12:1) + NAD+ in the cytosol. Enoyl-[acyl-carrier-protein] reductase (NADH) (n-C12:1) (EC 1.3.1.9), encoded by WP_092936409.1.
- Cis-dodec-5-enoyl-[acyl-carrier protein] (n-C12:1) + H+ + Malonyl-[acyl-carrier protein] -> 3-oxo-cis-myristol-7-eoyl-[acyl-carrier protein] + Acyl carrier protein + CO2 in the cytosol. 3-oxoacyl-[acyl-carrier-protein] synthase (n-C14:1) (EC 2.3.1.41), encoded by WP_092939205.1 or WP_092939208.1 or WP_092939844.1.
- 3-oxo-cis-myristol-7-eoyl-[acyl-carrier protein] + H+ + NADPH -> (R)-3-hydroxy-cis-myristol-7-eoyl-[acyl-carrier protein] + NADP+ in the cytosol. 3-oxoacyl-[acyl-carrier-protein] reductase (n-C14:1) (EC 1.1.1.100), encoded by WP_092936774.1 or WP_092939049.1 or WP_092939206.1 or WP_092939436.1 or WP_092941521.1.
- (R)-3-hydroxy-cis-myristol-7-eoyl-[acyl-carrier protein] -> H2O + Trans-3-cis-7-myristoleoyl-[acyl-carrier protein] in the cytosol. 3-hydroxyacyl-[acyl-carrier-protein] dehydratase (n-C14:1) (EC 4.2.1.61), encoded by WP_092939845.1 or WP_092940152.1.
- H+ + NADH + Trans-3-cis-7-myristoleoyl-[acyl-carrier protein] -> NAD+ + Cis-tetradec-7-enoyl-[acyl-carrier protein] (n-C14:1) in the cytosol. Enoyl-[acyl-carrier-protein] reductase (NADH) (n-C14:1) (EC 1.3.1.9), encoded by WP_092936409.1.
- H+ + NADPH + Trans-3-cis-7-myristoleoyl-[acyl-carrier protein] -> NADP+ + Cis-tetradec-7-enoyl-[acyl-carrier protein] (n-C14:1) in the cytosol. Enoyl-[acyl-carrier-protein] reductase (NADPH) (n-C14:1) (EC 1.3.1.10), encoded by WP_092936409.1.
- H+ + NADPH + Trans-3-cis-5-dodecenoyl-[acyl-carrier protein] -> Cis-dodec-5-enoyl-[acyl-carrier protein] (n-C12:1) + NADP+ in the cytosol. Enoyl-[acyl-carrier-protein] reductase (NADPH) (n-C12:1) (EC 1.3.1.10), encoded by WP_092936409.1.
- H+ + NADPH + Trans-Oct-2-enoyl-[acyl-carrier protein] -> NADP+ + Octanoyl-ACP (n-C8:0ACP) in the cytosol. Enoyl-[acyl-carrier-protein] reductase (NADPH) (n-C8:0) (EC 2.3.1.86), encoded by WP_092936409.1.
- H+ + NADPH + Trans-Hex-2-enoyl-[acyl-carrier protein] -> Hexanoyl-ACP (n-C6:0ACP) + NADP+ in the cytosol. Enoyl-[acyl-carrier-protein] reductase (NADPH) (n-C6:0) (EC 2.3.1.86), encoded by WP_092936409.1.
- But-2-enoyl-[acyl-carrier protein] + H+ + NADPH -> Butyryl-ACP (n-C4:0ACP) + NADP+ in the cytosol. Enoyl-[acyl-carrier-protein] reductase (NADPH) (n-C4:0) (EC 2.3.1.86), encoded by WP_092936409.1.
- 2 D-Alanine + ATP <-> ADP + D-Alanyl-D-alanine + H+ + Phosphate in the cytosol. D-alanine-D-alanine ligase (reversible) (EC 6.3.2.4), encoded by WP_092940629.1.
- D-Alanyl-D-alanine + ATP + UDP-N-acetylmuramoyl-L-alanyl-D-gamma-glutamyl-meso-2,6-diaminopimelate -> ADP + H+ + Phosphate + UDP-N-acetylmuramoyl-L-alanyl-D-glutamyl-meso-2,6-diaminopimeloyl-D-alanyl-D-alanine in the cytosol. UDP-N-acetylmuramoyl-L-alanyl-D-glutamyl-meso-2,6-diaminopimeloyl-D-alanyl-D-alanine synthetase (EC 6.3.2.10), encoded by WP_092940635.1.
- Undecaprenyl phosphate + UDP-N-acetylmuramoyl-L-alanyl-D-glutamyl-meso-2,6-diaminopimeloyl-D-alanyl-D-alanine -> Undecaprenyl-diphospho-N-acetylmuramoyl-L-alanyl-D-glutamyl-meso-2,6-diaminopimeloyl-D-alanyl-D-alanine + UMP in the cytosol. Phospho-N-acetylmuramoyl-pentapeptide-transferase (meso-2,6-diaminopimelate) (EC 2.7.8.13), encoded by WP_092940634.1.
- UDP-N-acetyl-D-glucosamine + Undecaprenyl-diphospho-N-acetylmuramoyl-L-alanyl-D-glutamyl-meso-2,6-diaminopimeloyl-D-alanyl-D-alanine -> H+ + Undecaprenyl-diphospho-N-acetylmuramoyl-(N-acetylglucosamine)-L-ala-D-glu-meso-2,6-diaminopimeloyl-D-ala-D-ala + UDP in the cytosol. UDP-N-acetylglucosamine-N-acetylmuramyl-(pentapeptide)pyrophosphoryl-undecaprenol N-acetylglucosamine transferase (EC 2.4.1.227), encoded by WP_092940631.1.
- Ethanolamine -> Acetaldehyde + Ammonium in the cytosol. Ethanolamine ammonia-lyase (EC 4.3.1.7), encoded by WP_092937560.1 and WP_092937562.1.
- ATP [cytosol] + CoA [cytosol] + Decanoate (n-C10:0) [periplasm] + H+ [periplasm] -> AMP [cytosol] + Decanoyl-CoA (n-C10:0CoA) [cytosol] + H+ [cytosol] + Diphosphate [cytosol]. Fatty-acid-CoA ligase (decanoate transport via vectoral Co-A coupling), encoded by WP_082136776.1 or WP_092939034.1 or WP_092939932.1 or WP_092940371.1 or WP_092941164.1.
- Decanoyl-CoA (n-C10:0CoA) + H2O -> CoA + Decanoate (n-C10:0) + H+ in the cytosol. Fatty-acid-CoA thioesterase (decanoate) (EC 3.1.2.2), no gene assigned.
- ATP [cytosol] + CoA [cytosol] + Dodecanoate (n-C12:0) [periplasm] + H+ [periplasm] -> AMP [cytosol] + Dodecanoyl-CoA (n-C12:0CoA) [cytosol] + H+ [cytosol] + Diphosphate [cytosol]. Fatty-acid-CoA ligase (dodecanoate transport via vectoral Co-A coupling), encoded by WP_082136776.1 or WP_092939034.1 or WP_092939932.1 or WP_092940371.1 or WP_092941164.1.
- ATP [cytosol] + CoA [cytosol] + H+ [periplasm] + Tetradecanoate (n-C14:0) [periplasm] -> AMP [cytosol] + H+ [cytosol] + Diphosphate [cytosol] + Tetradecanoyl-CoA (n-C14:0CoA) [cytosol]. Fatty-acid-CoA ligase (tetradecanoate transport via vectoral Co-A coupling), encoded by WP_082136776.1 or WP_092939034.1 or WP_092939932.1 or WP_092940371.1 or WP_092941164.1.
- H2O + Tetradecanoyl-CoA (n-C14:0CoA) -> CoA + H+ + Tetradecanoate (n-C14:0) in the cytosol. Fatty-acid-CoA thioesterase (tetradecanoate) (EC 3.1.2.2), encoded by WP_092937017.1.
- ATP [cytosol] + CoA [cytosol] + H+ [periplasm] + Tetradecenoate (n-C14:1) [periplasm] -> AMP [cytosol] + H+ [cytosol] + Diphosphate [cytosol] + Tetradecenoyl-CoA (n-C14:1CoA) [cytosol]. Fatty-acid-CoA ligase (tetradecenoate transport via vectoral Co-A coupling), encoded by WP_082136776.1 or WP_092939034.1 or WP_092939932.1 or WP_092941164.1.
- ATP [cytosol] + CoA [cytosol] + H+ [periplasm] + Hexadecanoate (n-C16:0) [periplasm] -> AMP [cytosol] + H+ [cytosol] + Palmitoyl-CoA (n-C16:0CoA) [cytosol] + Diphosphate [cytosol]. Fatty-acid-CoA ligase (hexadecanoate transport via vectoral Co-A coupling), encoded by WP_082136776.1 or WP_092939034.1 or WP_092939932.1 or WP_092940371.1 or WP_092941164.1.
- H2O + Palmitoyl-CoA (n-C16:0CoA) -> CoA + H+ + Hexadecanoate (n-C16:0) in the cytosol. Fatty-acid-CoA thioesterase (hexadecanoate) (EC 3.1.2.22), encoded by WP_092937017.1.
- ATP [cytosol] + CoA [cytosol] + H+ [periplasm] + Hexadecenoate (n-C16:1) [periplasm] -> AMP [cytosol] + H+ [cytosol] + Hexadecenoyl-CoA (n-C16:1CoA) [cytosol] + Diphosphate [cytosol]. Fatty-acid-CoA ligase (hexadecenoate transport via vectoral Co-A coupling), encoded by WP_082136776.1 or WP_092939034.1 or WP_092939932.1 or WP_092941164.1.
- H2O + Hexadecenoyl-CoA (n-C16:1CoA) -> CoA + H+ + Hexadecenoate (n-C16:1) in the cytosol. Fatty-acid-CoA thioesterase (hexadecenoate), encoded by WP_092937017.1.
- ATP [cytosol] + CoA [cytosol] + H+ [periplasm] + Octadecanoate (n-C18:0) [periplasm] -> AMP [cytosol] + H+ [cytosol] + Diphosphate [cytosol] + Stearoyl-CoA (n-C18:0CoA) [cytosol]. Fatty-acid-CoA ligase (octadecanoate transport via vectoral Co-A coupling), encoded by WP_082136776.1 or WP_092939034.1 or WP_092939932.1 or WP_092941164.1.
- ATP [cytosol] + CoA [cytosol] + H+ [periplasm] + Octadecenoate (n-C18:1) [periplasm] -> AMP [cytosol] + H+ [cytosol] + Octadecenoyl-CoA (n-C18:1CoA) [cytosol] + Diphosphate [cytosol]. Fatty-acid-CoA ligase (octadecenoate transport via vectoral Co-A coupling), encoded by WP_082136776.1 or WP_092939034.1 or WP_092939932.1 or WP_092941164.1.
- ATP [cytosol] + CoA [cytosol] + H+ [periplasm] + Hexanoate (n-C6:0) [periplasm] -> AMP [cytosol] + H+ [cytosol] + Hexanoyl-CoA (n-C6:0CoA) [cytosol] + Diphosphate [cytosol]. Fatty-acid-CoA ligase (hexanoate transport via vectoral Co-A coupling), encoded by WP_082136776.1 or WP_092939034.1 or WP_092939932.1 or WP_092940371.1 or WP_092941164.1.
- ATP [cytosol] + CoA [cytosol] + H+ [periplasm] + Octanoate (n-C8:0) [periplasm] -> AMP [cytosol] + H+ [cytosol] + Octanoyl-CoA (n-C8:0CoA) [cytosol] + Diphosphate [cytosol]. Fatty-acid-CoA ligase (octanoate transport via vectoral Co-A coupling), encoded by WP_082136776.1 or WP_092939034.1 or WP_092939932.1 or WP_092940371.1 or WP_092941164.1.
- Acetyl-CoA + D-Glucosamine 1-phosphate -> N-Acetyl-D-glucosamine 1-phosphate + CoA + H+ in the cytosol. Glucosamine-1-phosphate N-acetyltransferase (EC 2.3.1.157), encoded by WP_092938741.1 or WP_092941106.1.
- N-Acetyl-D-glucosamine 1-phosphate + H+ + UTP -> Diphosphate + UDP-N-acetyl-D-glucosamine in the cytosol. UDP-N-acetylglucosamine diphosphorylase (EC 2.7.7.23), encoded by WP_092938741.1 or WP_092941106.1.
- Phosphoenolpyruvate + UDP-N-acetyl-D-glucosamine -> Phosphate + UDP-N-acetyl-3-O-(1-carboxyvinyl)-D-glucosamine in the cytosol. UDP-N-acetylglucosamine 1-carboxyvinyltransferase (EC 2.5.1.7), encoded by WP_092940530.1.
- H+ + NADPH + UDP-N-acetyl-3-O-(1-carboxyvinyl)-D-glucosamine -> NADP+ + UDP-N-acetylmuramate in the cytosol. UDP-N-acetylenolpyruvoylglucosamine reductase (EC 1.3.1.98), encoded by WP_092936717.1.
- L-Alanine + ATP + UDP-N-acetylmuramate -> ADP + H+ + Phosphate + UDP-N-acetylmuramoyl-L-alanine in the cytosol. UDP-N-acetylmuramoyl-L-alanine synthetase (EC 6.3.2.8), encoded by WP_092940630.1.
- ATP + D-Glutamate + UDP-N-acetylmuramoyl-L-alanine -> ADP + H+ + Phosphate + UDP-N-acetylmuramoyl-L-alanyl-D-glutamate in the cytosol. UDP-N-acetylmuramoyl-L-alanyl-D-glutamate synthetase (EC 6.3.2.9), encoded by WP_092940633.1.
- Meso-2,6-Diaminoheptanedioate + ATP + UDP-N-acetylmuramoyl-L-alanyl-D-glutamate -> ADP + H+ + Phosphate + UDP-N-acetylmuramoyl-L-alanyl-D-gamma-glutamyl-meso-2,6-diaminopimelate in the cytosol. UDP-N-acetylmuramoyl-L-alanyl-D-glutamyl-meso-2,6-diaminopimelate synthetase (EC 6.3.2.13), encoded by WP_092940636.1.
- CTP + D-Glucose 1-phosphate + H+ <-> Diphosphate + CDP-glucose in the cytosol. Alpha-D-glucose cytidylyltransferase (EC 2.7.7.33), no gene assigned.
- CDP-glucose -> H2O + CDP-4-dehydro-6-deoxy-D-glucose in the cytosol. CDP glucose 4 6 dehydratase (EC 4.2.1.45), no gene assigned.
- H+ + NADH + CDP-4-dehydro-6-deoxy-D-glucose -> H2O + NAD+ + CDP-4-dehydro-3-6-dideoxy-D-glucose in the cytosol. CDP 4 dehydro 6 deoxyglucose reductase, no gene assigned.
- H+ + NADH + CDP-4-dehydro-3-6-dideoxy-D-glucose -> NAD+ + CDP-abequose in the cytosol. CDP abequose synthase, no gene assigned.
- CDP-abequose + Undecaprenyl diphosphate galactose-rhamnose-mannose -> CDP + H+ + Undecaprenyl diphosphate galactose-rhamnose-mannose-abequose in the cytosol. Abequosyl transferase, no gene assigned.
- Acetyl-CoA + Undecaprenyl diphosphate galactose-rhamnose-mannose-abequose -> CoA + Undecaprenyl diphosphate galactose-rhamnose-mannose-abequose-acetyl in the cytosol. O-antigen Acetyl-Transferase, no gene assigned.
- DTTP + D-Glucose 1-phosphate + H+ -> DTDPglucose + Diphosphate in the cytosol. Glucose-1-phosphate thymidylyltransferase (EC 2.7.7.24), encoded by WP_092938869.1 or WP_092938873.1.
- DTDPglucose -> DTDP-4-dehydro-6-deoxy-D-glucose + H2O in the cytosol. DTDPglucose 4,6-dehydratase (EC 4.2.1.46), encoded by WP_092936635.1 or WP_092938877.1 or WP_092939075.1.
- DTDP-4-dehydro-6-deoxy-D-glucose -> DTDP-4-dehydro-6-deoxy-L-mannose in the cytosol. DTDP-4-dehydrorhamnose 3,5-epimerase (EC 5.1.3.13), encoded by WP_092938871.1.
- DTDP-4-dehydro-6-deoxy-L-mannose + H+ + NADPH -> DTDP-L-rhamnose + NADP+ in the cytosol. DTDP-4-dehydrorhamnose reductase (EC 1.1.1.133), encoded by WP_092938875.1.
- DTDP-L-rhamnose + Undecaprenyl diphosphate galactose -> DTDP + H+ + Undecaprenyl diphosphate galactose-rhamnose in the cytosol. Rhamnosyl transferase, no gene assigned.
- GDP-D-mannose + Undecaprenyl diphosphate galactose-rhamnose -> GDP + H+ + Undecaprenyl diphosphate galactose-rhamnose-mannose in the cytosol. Mannosyl transferase, no gene assigned.
- D-Glucose 1-phosphate + H+ + UTP -> Diphosphate + UDPglucose in the cytosol. UTP-glucose-1-phosphate uridylyltransferase (irreversible) (EC 2.7.7.9), encoded by WP_092939764.1.
- D-Fructose 6-phosphate + L-Glutamine -> D-Glucosamine 6-phosphate + L-Glutamate in the cytosol. Glutamine-fructose-6-phosphate transaminase (EC 2.6.1.16), encoded by WP_092938735.1.
- D-Glucosamine 1-phosphate <-> D-Glucosamine 6-phosphate in the cytosol. Phosphoglucosamine mutase (EC 5.4.2.10), encoded by WP_092938980.1.
- D-Glutamate <-> L-Glutamate in the cytosol. Glutamate racemase (EC 5.1.1.3), encoded by WP_092940351.1.
- H2O + 1D-myo-Inositol 1-phosphate -> Myo-Inositol + Phosphate in the cytosol. Myo-inositol 1-phosphatase (EC 3.1.3.25), encoded by WP_092941462.1.
- H2O + Undecaprenyl diphosphate -> H+ + Phosphate + Undecaprenyl phosphate in the cytosol. Undecaprenyl-diphosphatase, encoded by WP_092942185.1.
- 2 H+ + Undecaprenyl phosphate + UDPgalactose -> UMP + Undecaprenyl diphosphate galactose in the cytosol. Undecaprenol-phosphate galactosephosphotransferase, no gene assigned.
- GDP-D-mannose + H2O -> GMP + 2 H+ + D-Mannose 1-phosphate in the cytosol. GDP-mannose phyrophosphatase (EC 3.6.1.21), encoded by WP_092941918.1.
- GDP + H+ + D-Mannose 1-phosphate -> GDP-D-mannose + Phosphate in the cytosol. Mannose-1-phosphate guanylyltransferase (GDP) (EC 2.7.7.22), encoded by WP_092939067.1.

Subsystem: Cell Envelope Biosynthesis